Reactions with no subsystem in Clostridia bacterium UC5.1-1D10 / [Clostridium] sp. CAG:505 / Firmicutes bacterium CAG:466 (metagenomic species pangenome msp_0204) (part 1 of 2)
Subsystem of Gut microbiome atlas model msp_0204, a genome-scale metabolic model of Clostridia bacterium UC5.1-1D10 / [Clostridium] sp. CAG:505 / Firmicutes bacterium CAG:466 (metagenomic species pangenome msp_0204). It holds 422 reactions.

1. Raffinose:raffinose alpha-D-galactosyltransferase (rxn00031), EC 2.4.1.166
   2 Melitose <-> Sucrose + 1F-alpha-D-Galactosylraffinose  (cytosol)

2. Triphosphate phosphohydrolase (rxn00106), EC 3.6.1.25, 3.6.1.1
   Phosphate + PPi -> H2O + Triphosphate  (cytosol)

3. ATP:polyphosphate phosphotransferase (rxn00104), EC 2.7.4.1
   ADP + H+ + Triphosphate -> ATP + PPi  (cytosol)

4. adenylate kinase (Inorganic triphosphate) (rxn10052), EC 2.7.4.3
   AMP + H+ + Triphosphate <-> ADP + PPi  (cytosol)

5. Adenosine 3',5'-bisphosphate 3'(2')-phosphohydrolase (rxn00137), EC 3.1.3.7
   H2O + Adenosine 3-5-bisphosphate -> Phosphate + AMP + H+  (cytosol)

6. 2,3-Diaminopropionate ammonia-lyase (rxn00144), EC 4.3.1.15
   H2O + H+ + 2,3-Diaminopropionate -> 2 NH3 + Pyruvate  (cytosol)

7. Cystathionine L-homocysteine-lyase (deaminating) (rxn00950), EC 4.4.1.8
   H2O + Cystathionine <-> NH3 + Pyruvate + Homocysteine  (cytosol)

8. pyruvate:[dihydrolipoyllysine-residue (rxn01242), EC 1.2.4.1
   Pyruvate + H+ + Lipoamide -> CO2 + S-Acetyldihydrolipoamide  (cytosol)

9. 2-Acetolactate pyruvate-lyase (carboxylating) (rxn02185), EC 2.2.1.6
   TPP + ALCTT <-> Pyruvate + 2-Hydroxyethyl-ThPP  (cytosol)

10. (2S)-2-{[1-(R)-carboxyethyl]amino}pentanoate dehydrogenase (NAD+, (rxn02650), EC 1.5.1.28
   NADH + Pyruvate + H+ + L-Norvaline -> H2O + NAD + (2S)-2-{[1-(R)-Carboxyethyl]amino}pentanoate  (cytosol)

11. rxn05938, EC 1.2.7.1
   CoA + Pyruvate + Oxidizedferredoxin -> CO2 + Acetyl-CoA + H+ + Reducedferredoxin  (cytosol)

12. Acetyl-CoA:maltose O-acetyltransferase (rxn01133), EC 2.3.1.79
   Acetyl-CoA + Maltose -> CoA + Acetyl-maltose  (cytosol)

13. Acetyl-CoA:kanamycin-B N6'-acetyltransferase (rxn01379), EC 2.3.1.82
   Acetyl-CoA + Bekanamycin -> CoA + H+ + N6'-Acetylkanamycin-B  (cytosol)

14. Acetyl-CoA:chloramphenicol O3-acetyltransferase (rxn02199), EC 2.3.1.28
   Acetyl-CoA + Chloramphenicol -> CoA + Chloramphenicol 3-acetate  (cytosol)

15. Acyl-CoA:acetate CoA-transferase (rxn05833), EC 2.8.3.8
   Acetate + Acyl-CoA <-> Acetyl-CoA + Alkanate  (cytosol)

16. Acyl-CoA:beta-D-galactoside 6-acetyltransferase (rxn06190), EC 2.3.1.18
   Acetyl-CoA + beta-D-Galactoside -> CoA + 6-Acetyl-beta-D-galactoside  (cytosol)

17. Acetyl-CoA:carbon-dioxide ligase (ADP-forming) (rxn06673), EC 6.4.1.2
   Acetyl-CoA + Carboxybiotin-carboxyl-carrier protein -> Malonyl-CoA + Holo-[carboxylase]  (cytosol)

18. Biomass_Bacteria
   54.613 H2O + 59.98 ATP + 0.001787 NAD + 4.5e-05 NADH + 0.000335 NADPH + 0.000112 NADP + 0.000168 CoA + 0.01128 NH3 + 0.000223 FAD + 0.000223 Pyridoxal phosphate + 0.000223 S-Adenosyl-L-methionine + 0.000279 Acetyl-CoA + 0.2557 L-Glutamate + 0.000223 Heme + 0.003008 Mn2+ + 0.5953 Glycine + 0.003008 Zn2+ + 0.4991 L-Alanine + 0.2091 GTP + 0.3334 L-Lysine + 0.2342 L-Aspartate + 0.000223 GSH + 0.00376 Sulfate + 0.2874 L-Arginine + 0.1298 CTP + 0.2557 L-Glutamine + 0.2097 L-Serine + 0.000223 TPP + 0.003008 Cu2+ + 0.1493 L-Methionine + 0.1401 UTP + 0.004512 Ca2+ + 0.05523 L-Tryptophan + 0.18 L-Phenylalanine + 0.134 L-Tyrosine + 3.1e-05 Malonyl-CoA + 9.8e-05 Succinyl-CoA + 0.08899 L-Cysteine + 0.000223 Tetrahydrofolate + 0.004512 Cl- + 0.4378 L-Leucine + 0.02481 dATP + 0.03327 Putrescine + 0.0921 L-Histidine + 0.000223 5-10-Methylenetetrahydrofolate + 0.2148 L-Proline + 0.2342 L-Asparagine + 0.003008 Co2+ + 0.4119 L-Valine + 0.2465 L-Threonine + 0.000223 10-Formyltetrahydrofolate + 0.000223 Chorismate + 0.000223 Riboflavin + 0.02561 dGTP + 0.007519 Mg + 0.006744 Spermidine + 0.2823 L-Isoleucine + 0.000223 5-Methyltetrahydrofolate + 0.02561 dCTP + 0.02481 TTP + 0.000223 Siroheme + 5.5e-05 Bactoprenyl diphosphate + 0.006767 Fe2+ + 0.006767 fe3 + 0.001345 two linked disacharide tripeptide murein units (uncrosslinked, middle of chain) + 0.000605 two disacharide linked murein units, tripeptide crosslinked tetrapeptide (A2pm->D-ala) (middle of chain) + 0.005381 two linked disacharide tetrapeptide murein units (uncrosslinked, middle of chain) + 0.005448 two disacharide linked murein units, tetrapeptide corsslinked tetrapeptide (A2pm->D-ala) (middle of chain) + 0.000673 three disacharide linked murein units (tetrapeptide crosslinked tetrapeptide (A2pm->D-ala) & tetrapeptide corsslinked tetrapeptide (A2pm->D-ala)) (middle of chain) -> 59.81 ADP + 58.8062 Phosphate + 0.7498 PPi + 59.81 H+ + Biomass  (cytosol)

19. biotin-carboxyl-carrier-protein:carbon-dioxide ligase (ADP-forming) (rxn06672), EC 6.3.4.14
   ATP + H2CO3 + Holo-[carboxylase] <-> ADP + Phosphate + H+ + Carboxybiotin-carboxyl-carrier protein  (cytosol)

20. D-glucose O-acetyltransferase (rxn08607), EC 2.3.1.79
   Acetyl-CoA + D-Glucose -> CoA + 6-Acetyl-D-glucose  (cytosol)

21. Acetyl-CoA:hexanoate-CoA transferase (rxn08733), EC 2.8.3.8
   Acetyl-CoA + Hexanoate <-> Acetate + Hexanoyl-CoA  (cytosol)

22. O-Acetylhomoserine succinate-lyase (adding cysteine) (rxn03382), EC 2.5.1.48
   Selenocysteine + O-Acetylhomoserine <-> Acetate + H+ + Selenocystathionine  (cytosol)

23. Selenocystathionine Lysteine-lyase (deaminating) (rxn03374), EC 4.4.1.1
   H2O + Selenocystathionine <-> NH3 + 2-Oxobutyrate + Selenocysteine  (cytosol)

24. (S)-2-Aceto-2-hydroxybutanoate pyruvate-lyase (carboxylating) (rxn03194), EC 2.2.1.6
   2-Oxobutyrate + 2-Hydroxyethyl-ThPP -> TPP + 2-Aceto-2-hydroxybutanoate  (cytosol)

25. D-xylulose-5-phosphate:thiamin diphosphate (rxn04676), EC 2.2.1.1, 2.2.1.3
   TPP + D-Xylulose5-phosphate <-> Glyceraldehyde3-phosphate + 2-(1,2-Dihydroxyethyl)-TPP  (cytosol)

26. Hypothetical enzyme (rxn13147)
   H2O + Pyruvate + Glyceraldehyde3-phosphate -> Phosphate + CO2 + 1-Deoxy-D-xylulose  (cytosol)

27. thiazole synthesis from xylulose (rxn10816)
   L-Tyrosine + L-Cysteine + 1-Deoxy-D-xylulose -> H2O + CO2 + NH3 + Pyruvate + 2 H+ + 4-Methyl-5--2-hydroxyethyl-thiazole + 4-Hydroxy-benzylalcohol  (cytosol)

28. Phosphoenolpyruvate:protein-L-histidine N-pros-phosphotransferase (rxn06200), EC 2.7.3.9
   Pyruvate + H+ + Protein N-pros-phosphohistidine -> Phosphoenolpyruvate + Protein histidine  (cytosol)

29. CTP:pyruvate O2-phosphotransferase (rxn00411), EC 2.7.1.40
   Phosphoenolpyruvate + CDP -> Pyruvate + CTP  (cytosol)

30. PDH2 (rxn10951), EC 1.2.7.1
   CoA + Pyruvate + FMN + H+ -> CO2 + Acetyl-CoA + FMNH2  (cytosol)

31. Spermidine acetyltransferase (N8) (rxn09265), EC 2.3.1.57
   Acetyl-CoA + Spermidine -> CoA + H+ + N8-Acetylspermidine  (cytosol)

32. Spermidine acetyltransferase (spermine) (rxn09949), EC 2.3.1.57
   2 Acetyl-CoA + Spermine -> 2 CoA + 2 H+ + N1,N12-Diacetylspermine  (cytosol)

33. Acetyl-CoA:histone acetyltransferase (rxn11984), EC 2.3.1.48
   Acetyl-CoA + Histone-L-lysine -> CoA + Acetylhistone  (cytosol)

34. acetyl-CoA:phosphinothricin N-acetyltransferase (rxn14279), EC 2.3.1.183
   Acetyl-CoA + Phosphinothricin <-> CoA + N-Acetylphinothricin  (cytosol)

35. TMDSf (rxn11007), EC 2.1.1.45
   5-10-Methylenetetrahydrofolate + dUMP + FMNH2 <-> FMN + Tetrahydrofolate + dTMP  (cytosol)

36. 5,6,7,8-Tetrahydrofolate:NAD+ oxidoreductase (rxn00685), EC 1.5.1.3
   NAD + Tetrahydrofolate -> NADH + 3 H+ + Folate  (cytosol)

37. 5,6,7,8-Tetrahydrofolate:NADP+ oxidoreductase (rxn00687), EC 1.5.1.3
   NADP + Tetrahydrofolate -> NADPH + 3 H+ + Folate  (cytosol)

38. rxn90004, EC 2.7.1.40
   Pyruvate + dCTP <-> Phosphoenolpyruvate + dCDP  (cytosol)

39. UTP:pyruvate O2-phosphotransferase (rxn00460), EC 2.7.1.40
   UDP + Phosphoenolpyruvate -> Pyruvate + UTP  (cytosol)

40. rxn90005, EC 2.7.1.40
   Pyruvate + TTP <-> Phosphoenolpyruvate + dTDP  (cytosol)

41. ITP:pyruvate O2-phosphotransferase (rxn00517), EC 2.7.1.40
   Phosphoenolpyruvate + IDP -> Pyruvate + ITP  (cytosol)

42. ITP:D-fructose-6-phosphate 1-phosphotransferase (rxn00557), EC 2.7.1.11
   ITP + D-fructose-6-phosphate -> IDP + D-fructose-1,6-bisphosphate  (cytosol)

43. adentylate kinase (ITP) (rxn08067), EC 2.7.4.3
   AMP + ITP <-> ADP + IDP  (cytosol)

44. ITP:Sedoheptulose 7-phosphate 1-phosphotransferase (rxn01348), EC 2.7.1.11
   ITP + Sedoheptulose7-phosphate -> IDP + Sedoheptulose 1,7-bisphosphate  (cytosol)

45. UTP:D-fructose-6-phosphate 1-phosphotransferase (rxn00556), EC 2.7.1.11
   UTP + D-fructose-6-phosphate -> UDP + D-fructose-1,6-bisphosphate  (cytosol)

46. UTP:Sedoheptulose 7-phosphate 1-phosphotransferase (rxn01347), EC 2.7.1.11
   UTP + Sedoheptulose7-phosphate -> UDP + Sedoheptulose 1,7-bisphosphate  (cytosol)

47. UDP-N-acetylglucosamine diphosphorylase (rxn09486), EC 2.7.7.23
   UTP + N-Acetyl-D-glucosamine1-phosphate <-> PPi + UDP-N-acetyl-D-galactosamine  (cytosol)

48. UDP-N-acetyl-D-galactosamine pyrophosphohydrolase (periplasm) (rxn09340), EC 3.6.1.45
   H2O + UDP-N-acetyl-D-galactosamine -> UMP + N-Acetyl-D-galactosamine 1-phosphate  (cytosol)

49. UDPMurAc(oyl-L-Ala-D-gamma-Glu-L-Lys-D-Ala-D-Ala):undecaprenyl- (rxn03902), EC 2.7.8.13
   Undecaprenylphosphate + UDP-N-acetylmuramoyl-L-alanyl-D-glutamyl-L-lysyl-D-alanyl-D-alanine <-> UMP + N-acetylmuramoyl-L-alanyl-D-glutamyl-L-lysyl-D-alanyl-D-alanine-diphosphoundecaprenol  (cytosol)

50. UDP-N-acetylglucosamine-N-acetylmuramyl-(pentapeptide)pyrophosphoryl-undecaprenol N-acetylglucosamine transferase (rxn03405), EC 2.4.1.227
   UDP-N-acetylglucosamine + N-acetylmuramoyl-L-alanyl-D-glutamyl-L-lysyl-D-alanyl-D-alanine-diphosphoundecaprenol <-> UDP + Undecaprenyl-diphospho-N-acetylmuramoyl-(N-acetylglucosamine)-L-alanyl-D-glutamyl-L-lysyl-D-alanyl-D-alanine  (cytosol)

51. Undecaprenyl-diphospho-N-acetylmuramoyl-(N-acetylglucosamine)- (rxn03406), EC 6.3.1.2
   ATP + NH3 + Undecaprenyl-diphospho-N-acetylmuramoyl-(N-acetylglucosamine)-L-alanyl-D-glutamyl-L-lysyl-D-alanyl-D-alanine -> ADP + Phosphate + H+ + Undecaprenyl-diphospho-N-acetylmuramoyl-(N-acetylglucosamine)-L-alanyl-D-glutaminyl-L-lysyl-D-alanyl-D-alanine  (cytosol)

52. mevalonate kinase (utp) (rxn09614), EC 2.7.1.36
   UTP + Mevalonic acid -> UDP + 5-phosphomevalonate  (cytosol)

53. CTP:D-fructose-6-phosphate 1-phosphotransferase (rxn00554), EC 2.7.1.11
   CTP + D-fructose-6-phosphate -> CDP + D-fructose-1,6-bisphosphate  (cytosol)

54. CTP:Sedoheptulose 7-phosphate 1-phosphotransferase (rxn01346), EC 2.7.1.11
   CTP + Sedoheptulose7-phosphate -> CDP + Sedoheptulose 1,7-bisphosphate  (cytosol)

55. CDP-diacylglycerol synthetase (n-C12:0) (rxn08306), EC 2.7.7.41
   CTP + 1,2-didodecanoyl-sn-glycerol 3-phosphate <-> PPi + CDP-1,2-didodecanoylglycerol  (cytosol)

56. Phosphatidylglycerol synthase (n-C12:0) (rxn09108), EC 2.7.8.5
   Glycerol-3-phosphate + CDP-1,2-didodecanoylglycerol <-> CMP + Phosphatidylglycerophosphate didodecanoyl  (cytosol)

57. Phosphatidylserine syntase (n-C12:0) (rxn09205), EC 2.7.8.8
   L-Serine + CDP-1,2-didodecanoylglycerol -> CMP + H+ + phosphatidylserine didodecanoyl  (cytosol)

58. CDP-diacylglycerol synthetase (n-C14:0) (rxn08307), EC 2.7.7.41
   CTP + 1,2-ditetradecanoyl-sn-glycerol 3-phosphate <-> PPi + CDP-1,2-ditetradecanoylglycerol  (cytosol)

59. Phosphatidylglycerol synthase (n-C14:0) (rxn09109), EC 2.7.8.5
   Glycerol-3-phosphate + CDP-1,2-ditetradecanoylglycerol <-> CMP + Phosphatidylglycerophosphate ditetradecanoyl  (cytosol)

60. Phosphatidylserine syntase (n-C14:0) (rxn09206), EC 2.7.8.8
   L-Serine + CDP-1,2-ditetradecanoylglycerol -> CMP + H+ + phosphatidylserine ditetradecanoyl  (cytosol)

61. CDP-diacylglycerol synthetase (n-C14:1) (rxn08308), EC 2.7.7.41
   CTP + 1,2-ditetradec-7-enoyl-sn-glycerol 3-phosphate <-> PPi + CDP-1,2-ditetradec-7-enoylglycerol  (cytosol)

62. Phosphatidylglycerol synthase (n-C14:1) (rxn09110), EC 2.7.8.5
   Glycerol-3-phosphate + CDP-1,2-ditetradec-7-enoylglycerol <-> CMP + Phosphatidylglycerophosphate ditetradec-7-enoyl  (cytosol)

63. Phosphatidylserine syntase (n-C14:1) (rxn09207), EC 2.7.8.8
   L-Serine + CDP-1,2-ditetradec-7-enoylglycerol -> CMP + H+ + phosphatidylserine ditetradec-7-enoyl  (cytosol)

64. CDP-diacylglycerol synthetase (n-C16:0) (rxn08309), EC 2.7.7.41
   CTP + 1,2-dihexadecanoyl-sn-glycerol 3-phosphate <-> PPi + CDP-1,2-dihexadecanoylglycerol  (cytosol)

65. Phosphatidylglycerol synthase (n-C16:0) (rxn09111), EC 2.7.8.5
   Glycerol-3-phosphate + CDP-1,2-dihexadecanoylglycerol -> CMP + Phosphatidylglycerophosphate dihexadecanoyl  (cytosol)

66. Phosphatidylserine syntase (n-C16:0) (rxn09208), EC 2.7.8.8
   L-Serine + CDP-1,2-dihexadecanoylglycerol -> CMP + H+ + phosphatidylserine dihexadecanoyl  (cytosol)

67. CDP-diacylglycerol synthetase (n-C16:1) (rxn08310), EC 2.7.7.41
   CTP + 1,2-dihexadec-9-enoyl-sn-glycerol 3-phosphate <-> PPi + CDP-1,2-dihexadec-9-enoylglycerol  (cytosol)

68. Phosphatidylglycerol synthase (n-C16:1) (rxn09112), EC 2.7.8.5
   Glycerol-3-phosphate + CDP-1,2-dihexadec-9-enoylglycerol <-> CMP + Phosphatidylglycerophosphate dihexadec-9-enoyl  (cytosol)

69. Phosphatidylserine syntase (n-C16:1) (rxn09209), EC 2.7.8.8
   L-Serine + CDP-1,2-dihexadec-9-enoylglycerol -> CMP + H+ + phosphatidylserine dihexadec-9-enoyl  (cytosol)

70. CDP-diacylglycerol synthetase (n-C18:0) (rxn08311), EC 2.7.7.41
   CTP + 1,2-dioctadecanoyl-sn-glycerol 3-phosphate <-> PPi + CDP-1,2-dioctadecanoylglycerol  (cytosol)

71. Phosphatidylglycerol synthase (n-C18:0) (rxn09113), EC 2.7.8.5
   Glycerol-3-phosphate + CDP-1,2-dioctadecanoylglycerol <-> CMP + Phosphatidylglycerophosphate dioctadecanoyl  (cytosol)

72. Phosphatidylserine syntase (n-C18:0) (rxn09210), EC 2.7.8.8
   L-Serine + CDP-1,2-dioctadecanoylglycerol -> CMP + H+ + phosphatidylserine dioctadecanoyl  (cytosol)

73. CDP-diacylglycerol synthetase (n-C18:1) (rxn08312), EC 2.7.7.41
   CTP + 1,2-dioctadec-11-enoyl-sn-glycerol 3-phosphate <-> PPi + CDP-1,2-dioctadec-11-enoylglycerol  (cytosol)

74. Phosphatidylglycerol synthase (n-C18:1) (rxn09114), EC 2.7.8.5
   Glycerol-3-phosphate + CDP-1,2-dioctadec-11-enoylglycerol <-> CMP + Phosphatidylglycerophosphate dioctadec-11-enoyl  (cytosol)

75. Phosphatidylserine syntase (n-C18:1) (rxn09211), EC 2.7.8.8
   L-Serine + CDP-1,2-dioctadec-11-enoylglycerol -> CMP + H+ + phosphatidylserine dioctadec-11-enoyl  (cytosol)

76. ribonucleoside-triphosphate reductase (CTP) (flavodoxin) (rxn09237)
   CTP + flavodoxin (reduced) <-> H2O + dCTP + flavodoxin (oxidized)  (cytosol)

77. flavodoxin reductase (NADPH) (rxn08519), EC 1.18.1.2
   NADPH + H+ + flavodoxin (oxidized) <-> NADP + flavodoxin (reduced)  (cytosol)

78. ribonucleoside-triphosphate reductase (ATP) (flavodoxin) (rxn09235)
   ATP + flavodoxin (reduced) <-> H2O + dATP + flavodoxin (oxidized)  (cytosol)

79. rxn90003, EC 2.7.2.3
   H+ + dATP + 3-Phosphoglycerate <-> dADP + 1,3-Bisphospho-D-glycerate  (cytosol)

80. rxn90002, EC 2.7.2.3
   H+ + 3-Phosphoglycerate + dGTP <-> 1,3-Bisphospho-D-glycerate + dGDP  (cytosol)

81. mevalonate kinase (ctp) (rxn09616), EC 2.7.1.36
   CTP + Mevalonic acid -> CDP + 5-phosphomevalonate  (cytosol)

82. phosphopantothenate-cysteine ligase (rxn10003), EC 6.3.2.5
   CTP + L-Cysteine + 4-phosphopantothenate -> Phosphate + H+ + CDP + (R)-4'-Phosphopantothenoyl-L-cysteine  (cytosol)

83. isoheptadecanoyl-phosphatidate cytidylyltransferase (rxn10220), EC 2.7.7.41
   CTP + 1,2-diisoheptadecanoyl-sn-glycerol 3-phosphate <-> PPi + CDP-1,2-diisoheptadecanoylglycerol  (cytosol)

84. isoheptadecanoyl-CDPdiacylglycerol-serine O-phosphatidyltransferase (rxn10226), EC 2.7.8.8
   L-Serine + CDP-1,2-diisoheptadecanoylglycerol -> CMP + H+ + Diisoheptadecanoylphosphatidylserine  (cytosol)

85. isoheptadecanoyl-CDPdiacylglycerol:sn-glycerol-3-phosphate 3-phosphatidyltransferase (rxn10259), EC 2.7.8.5
   Glycerol-3-phosphate + CDP-1,2-diisoheptadecanoylglycerol -> CMP + Diisoheptadecanoylphosphatidylglycerophosphate  (cytosol)

86. anteisoheptadecanoyl-phosphatidate cytidylyltransferase (rxn10221), EC 2.7.7.41
   CTP + 1,2-dianteisoheptadecanoyl-sn-glycerol 3-phosphate <-> PPi + CDP-1,2-dianteisoheptadecanoylglycerol  (cytosol)

87. anteisoheptadecanoyl-CDPdiacylglycerol-serine O-phosphatidyltransferase (rxn10227), EC 2.7.8.8
   L-Serine + CDP-1,2-dianteisoheptadecanoylglycerol -> CMP + H+ + Dianteisoheptadecanoylphosphatidylserine  (cytosol)

88. anteisoheptadecanoyl-CDPdiacylglycerol:sn-glycerol-3-phosphate 3-phosphatidyltransferase (rxn10260), EC 2.7.8.5
   Glycerol-3-phosphate + CDP-1,2-dianteisoheptadecanoylglycerol -> CMP + Dianteisoheptadecanoylphosphatidylglycerophosphate  (cytosol)

89. isotetradecanoyl-phosphatidate cytidylyltransferase (rxn10222), EC 2.7.7.41
   CTP + 1,2-diisotetradecanoyl-sn-glycerol 3-phosphate <-> PPi + CDP-1,2-diisotetradecanoylglycerol  (cytosol)

90. isotetradecanoyl-CDPdiacylglycerol-serine O-phosphatidyltransferase (rxn10228), EC 2.7.8.8
   L-Serine + CDP-1,2-diisotetradecanoylglycerol -> CMP + H+ + Diisotetradecanoylphosphatidylserine  (cytosol)

91. isotetradecanoyl-CDPdiacylglycerol:sn-glycerol-3-phosphate 3-phosphatidyltransferase (rxn10261), EC 2.7.8.5
   Glycerol-3-phosphate + CDP-1,2-diisotetradecanoylglycerol -> CMP + Diisotetradecanoylphosphatidylglycerophosphate  (cytosol)

92. isopentadecanoyl-phosphatidate cytidylyltransferase (rxn10223), EC 2.7.7.41
   CTP + 1,2-diisopentadecanoyl-sn-glycerol 3-phosphate <-> PPi + CDP-1,2-diisopentadecanoylglycerol  (cytosol)

93. isopentadecanoyl-CDPdiacylglycerol-serine O-phosphatidyltransferase (rxn10229), EC 2.7.8.8
   L-Serine + CDP-1,2-diisopentadecanoylglycerol -> CMP + H+ + Diisopentadecanoylphosphatidylserine  (cytosol)

94. isopentadecanoyl-CDPdiacylglycerol:sn-glycerol-3-phosphate 3-phosphatidyltransferase (rxn10262), EC 2.7.8.5
   Glycerol-3-phosphate + CDP-1,2-diisopentadecanoylglycerol -> CMP + Diisopentadecanoylphosphatidylglycerophosphate  (cytosol)

95. anteisopentadecanoyl-phosphatidate cytidylyltransferase (rxn10224), EC 2.7.7.41
   CTP + 1,2-dianteisopentadecanoyl-sn-glycerol 3-phosphate <-> PPi + CDP-1,2-dianteisopentadecanoylglycerol  (cytosol)

96. anteisopentadecanoyl-CDPdiacylglycerol-serine O-phosphatidyltransferase (rxn10230), EC 2.7.8.8
   L-Serine + CDP-1,2-dianteisopentadecanoylglycerol -> CMP + H+ + Dianteisopentadecanoylphosphatidylserine  (cytosol)

97. anteisopentadecanoyl-CDPdiacylglycerol:sn-glycerol-3-phosphate 3-phosphatidyltransferase (rxn10263), EC 2.7.8.5
   Glycerol-3-phosphate + CDP-1,2-dianteisopentadecanoylglycerol -> CMP + Dianteisopentadecanoylphosphatidylglycerophosphate  (cytosol)

98. isohexadecanoyl-phosphatidate cytidylyltransferase (rxn10225), EC 2.7.7.41
   CTP + 1,2-diisohexadecanoyl-sn-glycerol 3-phosphate <-> PPi + CDP-1,2-diisohexadecanoylglycerol  (cytosol)

99. isohexadecanoyl-CDPdiacylglycerol-serine O-phosphatidyltransferase (rxn10231), EC 2.7.8.8
   L-Serine + CDP-1,2-diisohexadecanoylglycerol -> CMP + H+ + Diisohexadecanoylphosphatidylserine  (cytosol)

100. isohexadecanoyl-CDPdiacylglycerol:sn-glycerol-3-phosphate 3-phosphatidyltransferase (rxn10264), EC 2.7.8.5
   Glycerol-3-phosphate + CDP-1,2-diisohexadecanoylglycerol -> CMP + Diisohexadecanoylphosphatidylglycerophosphate  (cytosol)

101. 4-hydroxy-benzyl-alcohol dehydrogenase (rxn12239)
   NAD + 4-Hydroxy-benzylalcohol <-> NADH + H+ + p-Hydroxybenzaldehyde  (cytosol)

102. D-Sedoheptulose-7-phosphate:thiamin diphosphate (rxn04678), EC 2.2.1.1
   TPP + Sedoheptulose7-phosphate <-> ribose-5-phosphate + 2-(1,2-Dihydroxyethyl)-TPP  (cytosol)

103. 2-oxobutanoate:ferredoxin 2-oxidoreductase (CoA-propionylating) (rxn05940), EC 1.2.7.1, 1.2.7.2
   CoA + 2-Oxobutyrate + Oxidizedferredoxin <-> CO2 + H+ + Propionyl-CoA + Reducedferredoxin  (cytosol)

104. L-Glutamate:ferredoxin oxidoreductase (transaminating) (rxn05760), EC 1.4.7.1
   2 L-Glutamate + Oxidizedferredoxin <-> 2-Oxoglutarate + L-Glutamine + 2 H+ + Reducedferredoxin  (cytosol)

105. 4-Hydroxy-L-glutamate:2-oxoglutarate aminotransferase (rxn02339), EC 2.6.1.23, 2.6.1.1
   2-Oxoglutarate + 4-Hydroxy-L-glutamate <-> L-Glutamate + 4-Hydroxy-2-oxoglutarate  (cytosol)

106. 10-Formyltetrahydrofolate:L-glutamate ligase (ADP-forming) (rxn01210), EC 6.3.2.12, 6.3.2.17
   ATP + L-Glutamate + 10-Formyltetrahydrofolate -> ADP + Phosphate + H+ + 10-Formyl-THF-L-glutamate  (cytosol)

107. 10-Formyltetrahydrofolyl L-glutamate:L-glutamate gamma-ligase (rxn06882), EC 6.3.2.17
   ATP + L-Glutamate + 10-Formyl-THF-L-glutamate -> ADP + Phosphate + H+ + 10-Formyl-THF-polyglutamate  (cytosol)

108. 2-oxoglutarate synthase (rev) (rxn05939), EC 1.2.7.3
   CO2 + H+ + Succinyl-CoA + Reducedferredoxin <-> CoA + 2-Oxoglutarate + Oxidizedferredoxin  (cytosol)

109. rxn11732, EC 1.1.1.95
   NADH + 2-Oxoglutarate + H+ -> NAD + 2-Hydroxyglutarate  (cytosol)

110. Reduced ferredoxin:H+ oxidoreductase (rxn05759), EC 1.12.7.2
   2 Oxidizedferredoxin + H2 -> 2 H+ + 2 Reducedferredoxin  (cytosol)

111. Ferredoxin:NADP+ oxidoreductase (rxn05937), EC 1.18.1.2
   NADP + H+ + Reducedferredoxin <-> NADPH + Oxidizedferredoxin  (cytosol)

112. 3-(indol-3-yl)pyruvate:ferredoxin oxidoreductase (rxn07193), EC 1.2.7.8
   CO2 + H+ + S-2-(Indol-3-yl)acetyl-CoA + Reducedferredoxin -> CoA + Indolepyruvate + Oxidizedferredoxin  (cytosol)

113. Acetamide amidohydrolase (rxn00231), EC 3.5.1.4
   H2O + Acetamide -> NH3 + Acetate  (cytosol)

114. Acetyl-CoA:glycine C-acetyltransferase (rxn00273), EC 2.3.1.29
   CoA + 2-Amino-acetoacetate -> Acetyl-CoA + Glycine  (cytosol)

115. Glycodeoxycholate amidohydrolase (rxn03094), EC 3.5.1.24
   H2O + Glycodeoxycholate <-> Glycine + Deoxycholate  (cytosol)

116. Taurodeoxycholate amidohydrolase (rxn03095), EC 3.5.1.24
   H2O + Taurodeoxycholate <-> Taurine + Deoxycholate  (cytosol)

117. D-Mannitol-1-phosphate:NAD+ 5-oxidoreductase (rxn00546), EC 1.1.1.17
   NAD + D-mannitol-1-phosphate <-> NADH + H+ + D-fructose-6-phosphate  (cytosol)

118. Pyrophosphate:D-fructose-6-phosphate 1-phosphotransferase (rxn00551), EC 2.7.1.90
   PPi + D-fructose-6-phosphate -> Phosphate + H+ + D-fructose-1,6-bisphosphate  (cytosol)

119. D-Glucose-6-phosphate ketol-isomerase (rxn00558), EC 5.3.1.9
   D-glucose-6-phosphate <-> D-fructose-6-phosphate  (cytosol)

120. ATP:D-fructose 6-phosphotransferase (rxn00547), EC 2.7.1.1, 2.7.1.4
   ATP + D-Fructose -> ADP + D-fructose-6-phosphate  (cytosol)

121. trans-1,2-dihydrobenzene-1,2-diol:NADP+ oxidoreductase (rxn00585), EC 1.3.1.20
   NADP + trans-1,2-Dihydrobenzene-1,2-diol -> NADPH + H+ + Catechol  (cytosol)

122. Glycerophosphodiester glycerophosphohydrolase (rxn00622), EC 3.1.4.46
   H2O + Glycerophosphodiester -> Alcohol + Glycerol-3-phosphate  (cytosol)

123. thiol-containing-reductant:hydroperoxide oxidoreductase (rxn12013), EC 1.11.1.15
   H2O + Alcohol + R-S-S-R -> 2 RSH + ROOH  (cytosol)

124. thiol-containing-reductant:hydroperoxide oxidoreductase (rxn07199), EC 1.11.1.15
   2 RSH + ROOH <-> H2O + ROH + R-S-S-R  (cytosol)

125. G3POA_BS (rxn05269), EC 2.3.1.15
   Glycerol-3-phosphate + 0.1 Palmitoyl-CoA + 0.03 strcoa + 0.03 Myristoyl-CoA + 0.07 fa11coa + 0.17 fa12coa + 0.01 fa1coa + 0.2 fa3coa + 0.34 fa4coa + 0.05 fa6coa <-> CoA + 0.01 1ag3p_BS  (cytosol)

126. glycerol-3-phosphate O-acyltransferase (rxn10410), EC 2.3.1.15
   Glycerol-3-phosphate + 0.1 Palmitoyl-CoA + 0.03 strcoa + 0.03 Myristoyl-CoA + 0.07 Iso-C17:0 CoA + 0.17 Anteiso-C17:0 CoA + 0.01 Iso-C14:0 CoA + 0.2 Iso-C15:0 CoA + 0.34 Anteiso-C15:0 CoA + 0.05 Iso-C16:0 CoA <-> CoA + 0.01 1ag3p_BS  (cytosol)

127. glycerol-3-phosphate acyltransferase (C12:0) (rxn08546), EC 2.3.1.15
   Glycerol-3-phosphate + Dodecanoyl-ACP -> ACP + 1-dodecanoyl-sn-glycerol 3-phosphate  (cytosol)

128. tetradecanoyl-ACP:[acyl-carrier-protein] transferase (rxn05457), EC 2.3.1.1
   CoA + Myristoyl-ACP <-> Myristoyl-CoA + ACP  (cytosol)

129. myristoyl-glycerol-3-phosphate O-acyltransferase (rxn10203), EC 2.3.1.15
   Glycerol-3-phosphate + Myristoyl-CoA -> CoA + 1-tetradecanoyl-sn-glycerol 3-phosphate  (cytosol)

130. 1-tetradecanoyl-sn-glycerol 3-phosphate O-acyltransferase (n-C14:0) (rxn08084), EC 2.3.1.51
   Myristoyl-ACP + 1-tetradecanoyl-sn-glycerol 3-phosphate -> ACP + 1,2-ditetradecanoyl-sn-glycerol 3-phosphate  (cytosol)

131. 1-tetradec-7-enoyl-sn-glycerol 3-phosphate O-acyltransferase (n-C14:1) (rxn08085), EC 2.3.1.51
   Tetradecenoyl-ACP + 1-tetradec-7-enoyl-sn-glycerol 3-phosphate <-> ACP + 1,2-ditetradec-7-enoyl-sn-glycerol 3-phosphate  (cytosol)

132. 1-octadec-7-enoyl-sn-glycerol 3-phosphate O-acyltransferase (n-C18:1) (rxn08089), EC 2.3.1.51
   Octadecenoyl-ACP + 1-octadec-11-enoyl-sn-glycerol 3-phosphate <-> ACP + 1,2-dioctadec-11-enoyl-sn-glycerol 3-phosphate  (cytosol)

133. glycerol-3-phosphate acyltransferase (C14:1) (rxn08548), EC 2.3.1.15
   Glycerol-3-phosphate + Tetradecenoyl-ACP <-> ACP + 1-tetradec-7-enoyl-sn-glycerol 3-phosphate  (cytosol)

134. glycerol-3-phosphate acyltransferase (C18:1) (rxn08552), EC 2.3.1.15
   Glycerol-3-phosphate + Octadecenoyl-ACP <-> ACP + 1-octadec-11-enoyl-sn-glycerol 3-phosphate  (cytosol)

135. Lysophospholipase L1 (2-acylglycerophosphotidate, n-C18:1) (periplasm) (rxn08802), EC 3.1.1.5
   H2O + 1-octadec-11-enoyl-sn-glycerol 3-phosphate -> H+ + Glycerol-3-phosphate + octadecenoate  (cytosol)

136. glycerol-3-phosphate acyltransferase (C14:0) (rxn08547), EC 2.3.1.15
   Glycerol-3-phosphate + Myristoyl-ACP -> ACP + 1-tetradecanoyl-sn-glycerol 3-phosphate  (cytosol)

137. Lysophospholipase L1 (2-acylglycerophosphotidate, n-C14:0) (periplasm) (rxn08797), EC 3.1.1.5
   H2O + 1-tetradecanoyl-sn-glycerol 3-phosphate -> H+ + Glycerol-3-phosphate + Myristic acid  (cytosol)

138. glycerol-3-phosphate acyltransferase (C16:0) (rxn08549), EC 2.3.1.15
   Glycerol-3-phosphate + Palmitoyl-ACP -> ACP + 1-hexadecanoyl-sn-glycerol 3-phosphate  (cytosol)

139. 1-hexadecanoyl-sn-glycerol 3-phosphate O-acyltransferase (n-C16:0) (rxn08086), EC 2.3.1.51
   Palmitoyl-ACP + 1-hexadecanoyl-sn-glycerol 3-phosphate -> ACP + 1,2-dihexadecanoyl-sn-glycerol 3-phosphate  (cytosol)

140. Lysophospholipase L1 (2-acylglycerophosphotidate, n-C16:0) (periplasm) (rxn08799), EC 3.1.1.5
   H2O + 1-hexadecanoyl-sn-glycerol 3-phosphate -> H+ + Glycerol-3-phosphate + Palmitate  (cytosol)

141. glycerol-3-phosphate acyltransferase (C16:1) (rxn08550), EC 2.3.1.15
   Glycerol-3-phosphate + Hexadecenoyl-ACP -> ACP + 1-hexadec-9-enoyl-sn-glycerol 3-phosphate  (cytosol)

142. 1-hexadec-7-enoyl-sn-glycerol 3-phosphate O-acyltransferase (n-C16:1) (rxn08087), EC 2.3.1.51
   Hexadecenoyl-ACP + 1-hexadec-9-enoyl-sn-glycerol 3-phosphate -> ACP + 1,2-dihexadec-9-enoyl-sn-glycerol 3-phosphate  (cytosol)

143. Lysophospholipase L1 (2-acylglycerophosphotidate, n-C16:1) (periplasm) (rxn08800), EC 3.1.1.5
   H2O + 1-hexadec-9-enoyl-sn-glycerol 3-phosphate -> H+ + Glycerol-3-phosphate + hexadecenoate  (cytosol)

144. glycerol-3-phosphate acyltransferase (C18:0) (rxn08551), EC 2.3.1.15
   Glycerol-3-phosphate + Octadecanoyl-ACP -> ACP + 1-octadecanoyl-sn-glycerol 3-phosphate  (cytosol)

145. 1-octadecanoyl-sn-glycerol 3-phosphate O-acyltransferase (n-C18:0) (rxn08088), EC 2.3.1.51
   Octadecanoyl-ACP + 1-octadecanoyl-sn-glycerol 3-phosphate -> ACP + 1,2-dioctadecanoyl-sn-glycerol 3-phosphate  (cytosol)

146. Lysophospholipase L1 (2-acylglycerophosphotidate, n-C18:0) (periplasm) (rxn08801), EC 3.1.1.5
   H2O + 1-octadecanoyl-sn-glycerol 3-phosphate -> H+ + Glycerol-3-phosphate + ocdca  (cytosol)

147. palmitoyl-glycerol-3-phosphate O-acyltransferase (rxn10202), EC 2.3.1.15
   Glycerol-3-phosphate + Palmitoyl-CoA -> CoA + 1-hexadecanoyl-sn-glycerol 3-phosphate  (cytosol)

148. palmitoyl-1-acylglycerol-3-phosphate O-acyltransferase (rxn10211), EC 2.3.1.51
   Palmitoyl-CoA + 1-hexadecanoyl-sn-glycerol 3-phosphate -> CoA + 1,2-dihexadecanoyl-sn-glycerol 3-phosphate  (cytosol)

149. isoheptadecanoyl-glycerol-3-phosphate O-acyltransferase (rxn10205), EC 2.3.1.15
   Glycerol-3-phosphate + fa11coa -> CoA + 1-isoheptadecanoyl-sn-glycerol 3-phosphate  (cytosol)

150. isoheptadecanoyl-1-acylglycerol-3-phosphate O-acyltransferase (rxn10214), EC 2.3.1.51
   fa11coa + 1-isoheptadecanoyl-sn-glycerol 3-phosphate -> CoA + 1,2-diisoheptadecanoyl-sn-glycerol 3-phosphate  (cytosol)

151. anteisoheptadecanoyl-glycerol-3-phosphate O-acyltransferase (rxn10206), EC 2.3.1.15
   Glycerol-3-phosphate + fa12coa -> CoA + 1-anteisoheptadecanoyl-sn-glycerol 3-phosphate  (cytosol)

152. anteisoheptadecanoyl-1-acylglycerol-3-phosphate O-acyltransferase (rxn10215), EC 2.3.1.51
   fa12coa + 1-anteisoheptadecanoyl-sn-glycerol 3-phosphate -> CoA + 1,2-dianteisoheptadecanoyl-sn-glycerol 3-phosphate  (cytosol)

153. isotetradecanoyl-glycerol-3-phosphate O-acyltransferase (rxn10207), EC 2.3.1.15
   Glycerol-3-phosphate + fa1coa -> CoA + 1-isotetradecanoyl-sn-glycerol 3-phosphate  (cytosol)

154. isotetradecanoyl-1-acylglycerol-3-phosphate O-acyltransferase (rxn10216), EC 2.3.1.51
   fa1coa + 1-isotetradecanoyl-sn-glycerol 3-phosphate -> CoA + 1,2-diisotetradecanoyl-sn-glycerol 3-phosphate  (cytosol)

155. isopentadecanoyl-glycerol-3-phosphate O-acyltransferase (rxn10208), EC 2.3.1.15
   Glycerol-3-phosphate + fa3coa -> CoA + 1-isopentadecanoyl-sn-glycerol 3-phosphate  (cytosol)

156. isopentadecanoyl-1-acylglycerol-3-phosphate O-acyltransferase (rxn10217), EC 2.3.1.51
   fa3coa + 1-isopentadecanoyl-sn-glycerol 3-phosphate -> CoA + 1,2-diisopentadecanoyl-sn-glycerol 3-phosphate  (cytosol)

157. anteisopentadecanoyl-glycerol-3-phosphate O-acyltransferase (rxn10209), EC 2.3.1.15
   Glycerol-3-phosphate + fa4coa -> CoA + 1-anteisopentadecanoyl-sn-glycerol 3-phosphate  (cytosol)

158. anteisopentadecanoyl-1-acylglycerol-3-phosphate O-acyltransferase (rxn10218), EC 2.3.1.51
   fa4coa + 1-anteisopentadecanoyl-sn-glycerol 3-phosphate -> CoA + 1,2-dianteisopentadecanoyl-sn-glycerol 3-phosphate  (cytosol)

159. isohexadecanoyl-glycerol-3-phosphate O-acyltransferase (rxn10210), EC 2.3.1.15
   Glycerol-3-phosphate + fa6coa -> CoA + 1-isohexadecanoyl-sn-glycerol 3-phosphate  (cytosol)

160. isohexadecanoyl-1-acylglycerol-3-phosphate O-acyltransferase (rxn10219), EC 2.3.1.51
   fa6coa + 1-isohexadecanoyl-sn-glycerol 3-phosphate -> CoA + 1,2-diisohexadecanoyl-sn-glycerol 3-phosphate  (cytosol)

161. stearoyl-1-acylglycerol-3-phosphate O-acyltransferase (rxn10213), EC 2.3.1.51
   strcoa + 1-octadecanoyl-sn-glycerol 3-phosphate -> CoA + 1,2-dioctadecanoyl-sn-glycerol 3-phosphate  (cytosol)

162. myristoyl-1-acylglycerol-3-phosphate O-acyltransferase (rxn10212), EC 2.3.1.51
   Myristoyl-CoA + 1-tetradecanoyl-sn-glycerol 3-phosphate -> CoA + 1,2-ditetradecanoyl-sn-glycerol 3-phosphate  (cytosol)

163. Lysophospholipase L1 (2-acylglycerophosphotidate, n-C14:1) (periplasm) (rxn08798), EC 3.1.1.5
   H2O + 1-tetradec-7-enoyl-sn-glycerol 3-phosphate -> H+ + Glycerol-3-phosphate + tetradecenoate  (cytosol)

164. 1-tetradecanoyl-sn-glycerol 3-phosphate O-acyltransferase (n-C12:0) (rxn08083), EC 2.3.1.51
   Dodecanoyl-ACP + 1-dodecanoyl-sn-glycerol 3-phosphate -> ACP + 1,2-didodecanoyl-sn-glycerol 3-phosphate  (cytosol)

165. Lysophospholipase L1 (2-acylglycerophosphotidate, n-C12:0) (periplasm) (rxn08796), EC 3.1.1.5
   H2O + 1-dodecanoyl-sn-glycerol 3-phosphate -> H+ + Glycerol-3-phosphate + ddca  (cytosol)

166. Glycerone phosphate phosphohydrolase (alkaline optimum) (rxn00743), EC 3.1.3.1
   H2O + Glycerone-phosphate -> Phosphate + H+ + Glycerone  (cytosol)

167. Dethiobiotin:sulfur sulfurtransferase (rxn00796), EC 2.8.1.6
   2 S + Dethiobiotin -> BIOT + H2S  (cytosol)

168. Biotin:apo-[acetyl-CoA:carbondioxide ligase (ADP-forming)] ligase (rxn06726), EC 6.3.4.15
   ATP + H+ + BIOT + Apo-[acetyl-CoA carboxylase] -> PPi + AMP + Holo-[acetyl-CoA carboxylase]  (cytosol)

169. D-Galactose:NAD+ 1-oxidoreductase (rxn00809), EC 1.1.1.21
   NADH + Dulcose -> NAD + 3 H+ + Galactose  (cytosol)

170. aldose-1-epimerase (rxn08582), EC 5.1.3.3
   beta D-Galactose <-> Galactose  (cytosol)

171. D-Galactose:NADP+ 1-oxidoreductase (rxn00811), EC 1.1.1.21
   NADPH + Dulcose -> NADP + 3 H+ + Galactose  (cytosol)

172. sn-Glycero-3-phospho-1-inositol glycerophosphohydrolase (rxn00889), EC 3.1.4.44, 3.1.4.46
   H2O + sn-glycero-3-Phospho-1-inositol -> Glycerol-3-phosphate + L-Inositol  (cytosol)

173. 5-Methyltetrahyfrofolate:(acceptor) oxidoreductase (rxn00909), EC 1.5.1.20, 1.7.99.5
   5-10-Methylenetetrahydrofolate + FADH2 <-> FAD + 5-Methyltetrahydrofolate  (cytosol)

174. S-(5-deoxy-D-ribos-5-yl)-L-homocysteine homocysteine-lyase (rxn00955), EC 4.4.1.21
   H2O + S-Ribosylhomocysteine -> D-Ribose + Homocysteine  (cytosol)

175. N-D-ribosylpurine ribohydrolase (rxn01683), EC 3.2.2.1
   H2O + Nebularine <-> D-Ribose + Purine  (cytosol)

176. Purine nucleoside:orthophosphate ribosyltransferase (rxn01684), EC 2.4.2.1
   Phosphate + H+ + Nebularine <-> Purine + Ribose 1-phosphate  (cytosol)

177. Pyrimidine-nucleoside:orthophosphate alpha-D-ribosyltransferase (rxn01650), EC 2.4.2.2
   Phosphate + N-D-Ribosylpyrimidine <-> Pyrimidine + Ribose 1-phosphate  (cytosol)

178. citrate hydro-lyase (rxn00973), EC 4.2.1.3
   Citrate <-> Isocitrate  (cytosol)

179. Lactose 6-phosphate galactohydrolase (rxn01228), EC 3.2.1.23
   H2O + Lactose-6-phosphate -> Phosphate + H+ + LACT  (cytosol)

180. Lactose galactohydrolase (rxn00816), EC 3.2.1.108, 3.2.1.23
   H2O + LACT -> D-Glucose + Galactose  (cytosol)

181. Amylomaltase (maltohexaose) (rxn08129), EC 2.4.1.25
   Maltose + Maltohexaose <-> D-Glucose + Maltoheptaose  (cytosol)

182. Glucokinase (rxn09502), EC 2.7.1.2
   ATP + D-Glucose -> ADP + beta-D-Glucose 6-phosphate  (cytosol)

183. beta-glucosidase (methyl-alpha-D-glucoside) (rxn09978), EC 3.2.1.21
   H2O + alpha-Methyl-D-glucoside <-> D-Glucose + Methanol  (cytosol)

184. beta-glucosidase (rxn09979), EC 3.2.1.21
   H2O + beta-Methylglucoside <-> D-Glucose + Methanol  (cytosol)

185. Protein-L-glutamate-O4-methyl-ester acylhydrolase (rxn06196), EC 3.1.1.61
   H2O + Protein glutamate methyl ester <-> H+ + Methanol + Protein glutamate  (cytosol)

186. S-Adenosyl-L-methionine:protein-L-glutamate O-methyltransferase (rxn06195), EC 2.1.1.80
   S-Adenosyl-L-methionine + Protein glutamate -> S-Adenosyl-homocysteine + Protein glutamate methyl ester  (cytosol)

187. S-Adenosyl-L-methionine:uroporphyrin-III C-methyltransferase (rxn02776), EC 2.1.1.107
   2 S-Adenosyl-L-methionine + 2 H+ + Uroporphyrin III <-> 2 S-Adenosyl-homocysteine + Sirohydrochlorin  (cytosol)

188. uroporphyrinogen methyltransferase (rxn09557), EC 2.1.1.107
   2 S-Adenosyl-L-methionine + UroporphyrinogenIII <-> 2 S-Adenosyl-homocysteine + 4 H+ + Sirohydrochlorin  (cytosol)

189. sirohydrochlorin ferrochelatase (rxn12221)
   Fe2+ + Sirohydrochlorin <-> 2 H+ + Siroheme  (cytosol)

190. butanoate:NAD+ delta2-oxidoreductase (rxn01237), EC 1.3.1.31
   NADH + H+ + 2-Butenoate -> NAD + Butyrate  (cytosol)

191. Dihydrolipoamide:NAD+ oxidoreductase (rxn01241), EC 1.8.1.4
   NAD + Dihydrolipoamide <-> NADH + H+ + Lipoamide  (cytosol)

192. 3-Hydroxy-2-methylpropanoate:NAD+ oxidoreductase (rxn01480), EC 1.1.1.31, 1.1.1.35
   NADH + H+ + 3-Oxo-2-methylpropanoate -> NAD + 3-Hydroxyisobutyrate  (cytosol)

193. Pyrimidine-5'-nucleotide phosphoribo(deoxyribo)hydrolase (rxn01562), EC 3.2.2.10
   H2O + Pyrimidine 5'-nucleotide -> 3 H+ + ribose-5-phosphate + Pyrimidine  (cytosol)

194. Shikimate:NADP+ 5-oxidoreductase (rxn01741), EC 1.1.1.25
   NADPH + H+ + 5-Dehydroshikimate -> NADP + Shikimate  (cytosol)

195. O-Succinyl-L-homoserine succinate-lyase (adding cysteine) (rxn01816), EC 2.5.1.48, 4.2.99.9
   Succinate + Cystathionine <-> L-Cysteine + O-Succinyl-L-homoserine  (cytosol)

196. Lactaldehyde:NAD+ 1-oxidoreductase (rxn01835), EC 1.1.1.21
   NADH + H+ + 2-Oxopropanal -> NAD + Lactaldehyde  (cytosol)

197. Propane-1,2-diol:NAD+ 1-oxidoreductase (rxn01879), EC 1.1.1.21
   NADPH + H+ + Lactaldehyde -> NADP + 1,2-Propanediol  (cytosol)

198. 2-Acyl-sn-glycero-3-phosphocholine acylhydrolase (rxn01982), EC 3.1.1.5
   H2O + 3-Lysolecithin -> Carboxylic acid + H+ + Glycerophosphocholine  (cytosol)

199. 2-Propyn-1-al:NAD+ oxidoreductase (rxn02106), EC 1.2.1.3
   H2O + NAD + 2-Propyn-1-al -> NADH + 2 H+ + Propynoate  (cytosol)

200. dTDPglucose 4-epimerase (rxn02138), EC 5.1.3.2
   dTDPglucose <-> dTDP-galactose  (cytosol)

201. 2-Acetolactate methylmutase (rxn02187), EC 5.4.99.3, 1.1.1.86
   2-Oxo-3-hydroxyisovalerate -> ALCTT  (cytosol)

202. 3'-Ribonucleotide phosphohydrolase (rxn02195), EC 3.1.3.6
   H2O + 3'-Ribonucleotide -> Phosphate + H+ + Ribonucleoside  (cytosol)

203. Nucleoside-2',3'-cyclic-phosphate 3'-nucleotidohydrolase (rxn02454), EC 3.1.4.16
   H2O + 2',3'-Cyclic nucleotide -> Nucleoside 3'-phosphate  (cytosol)

204. Galactosylglycerol galactohydrolase (rxn02581), EC 3.2.1.23
   H2O + Galactosylglycerol -> Glycerol + Galactose  (cytosol)

205. Digalactosylceramide galactohydrolase (rxn02822), EC 3.2.1.22
   H2O + Digalactosylceramide -> Galactose + Cerebroside  (cytosol)

206. N-Acetylmuramoyl-Ala amidohydrolase (rxn02875), EC 3.5.1.28
   H2O + N-Acetylmuramoyl-Ala <-> L-Alanine + N-Acetyl-D-muramoate  (cytosol)

207. N-Acetylmuramoyl-Ala amidohydrolase (rxn14346), EC 3.5.1.28
   H2O + N-Acetylmuramoyl-Ala <-> L-Alanine + N-Acetylmuramate  (cytosol)

208. Trihexosylceramide N-acetylhexosaminohydrolase (rxn02922), EC 3.2.1.52
   H2O + Globoside -> N-Acetyl-D-chondrosamine + Trihexosylceramide  (cytosol)

209. 3-Phospho-D-erythronate hydro-lyase (rxn02936), EC 4.2.1.11
   3-Phospho-D-erythronate <-> H2O + Phosphoenol-4-deoxy-3-tetrulosonate  (cytosol)

210. (S)-4-Amino-5-oxopentanoate:NADP+ 5-oxidoreductase (rxn02990), EC 1.2.1.41
   NADP + Phosphate + L-Glutamate1-semialdehyde <-> NADPH + L-Glutamyl 1-phosphate  (cytosol)

211. 1-(1-Alkenyl)-sn-glycero-3-phosphocholine acylhydrolase (rxn03102), EC 3.1.1.5
   H2O + 1-Alkenylglycerophosphocholine -> H+ + Glycerophosphocholine + Alkenate  (cytosol)